One subsystem of EMBL GEMs Mycoplasma alkalescens 14918, a genome-scale metabolic model of Mycoplasma alkalescens 14918: 29 reactions and 9 genes.
The model file names no subsystems; reactions are grouped by the subsystem or pathway that their identifiers have in BiGG, VMH, KEGG or MetaCyc, so a group may be only a fragment of its pathway.

reaction | equation | compartment | EC | gene rule | PMID
Arginine deiminase | L-Arginine + H2O → L-Citrulline + Ammonium | cytosol | 3.5.3.6 | WP_002881362.1 | -
Fatty acid oxidation (Butanoyl-CoA ) | Butanoyl-CoA + FAD + H2O + NAD+ → Acetoacetyl-CoA + FADH2 + H+ + NADH | cytosol | - | - | -
Glycerol-3-phosphate dehydrogenase (NADP) | Glycerol 3-phosphate + NADP+ ⇌ Dihydroxyacetone phosphate + H+ + NADPH | cytosol | 1.1.1.94 | WP_002880903.1 | -
Glycerol-3-phosphatase | Glycerol 3-phosphate + H2O → Glycerol + Phosphate | cytosol | 3.1.3.21 | WP_002881619.1 | -
Maltodextrin glucosidase (maltoheptaose) | H2O + Maltoheptaose → D-Glucose + Maltohexaose | cytosol | 3.2.1.20 | WP_002880825.1 | -
Xylose isomerase | D-Glucose ⇌ D-Fructose | cytosol | 5.3.1.5 | - | -
Hexokinase (D-fructose:ATP) | ATP + D-Fructose → ADP + D-Fructose 6-phosphate + H+ | cytosol | 2.7.1.4 | - | -
Maltodextrin glucosidase (maltohexaose) | H2O + Maltohexaose → D-Glucose + Maltopentaose | cytosol | 3.2.1.20 | WP_002880825.1 | -
Maltodextrin glucosidase (maltopentaose) | H2O + Maltopentaose → D-Glucose + Maltotetraose | cytosol | 3.2.1.74 | WP_002880825.1 | -
Maltodextrin glucosidase (maltotetraose) | H2O + Maltotetraose → D-Glucose + Maltotriose | cytosol | - | WP_002880825.1 | -
Maltodextrin glucosidase (maltotriose) | H2O + Maltotriose → D-Glucose + Maltose | cytosol | 3.2.1.20 | WP_002880825.1 | -
Maltodextrin phosphorylase (maltopentaose) | Maltopentaose + Phosphate ⇌ D-Glucose 1-phosphate + Maltotetraose | cytosol | 2.4.1.1 | - | -
Maltodextrin phosphorylase (maltohexaose) | Maltohexaose + Phosphate ⇌ D-Glucose 1-phosphate + Maltopentaose | cytosol | 2.4.1.1 | - | -
Maltodextrin phosphorylase (maltoheptaose) | Maltoheptaose + Phosphate ⇌ D-Glucose 1-phosphate + Maltohexaose | cytosol | 2.4.1.1 | - | -
Phosphoglucomutase | D-Glucose 1-phosphate ⇌ D-Glucose 6-phosphate | cytosol | 5.4.2.5 | WP_002881342.1 | -
Alpha,alpha-trehalose-phosphate synthase (UDP-forming) | D-Glucose 6-phosphate + UDPglucose → H+ + Alpha,alpha'-Trehalose 6-phosphate + UDP | cytosol | 2.4.1.15 | - | -
Trehalose-6-phosphate hydrolase | H2O + Alpha,alpha'-Trehalose 6-phosphate → D-Glucose 6-phosphate + D-Glucose | cytosol | 3.2.1.93 | WP_002880825.1 | -
Pyruvate synthase | 2-Oxobutanoate + CoA + Ferredoxin (oxidized form 4:2) ⇌ CO2 + H+ + Propanoyl-CoA + Ferredoxin (reduced form 4:2) | cytosol | - | - | -
4-methyl-2-oxopentaoate dehydrogenase (ferredoxin) | 4-Methyl-2-oxopentanoate + CoA + Ferredoxin (oxidized form 4:2) ⇌ CO2 + H+ + Isovaleryl-CoA + Ferredoxin (reduced form 4:2) | cytosol | - | - | -
3-methyl-2-oxopentanoate dehydrogenase (ferredoxin) | (S)-3-Methyl-2-oxopentanoate + CoA + Ferredoxin (oxidized form 4:2) ⇌ CO2 + H+ + 2-Methylbutanoyl-CoA + Ferredoxin (reduced form 4:2) | cytosol | - | - | -
Phosphate acetyltransferase | Phosphate + Propanoyl-CoA → CoA + Propanoyl phosphate | cytosol | 2.3.1.8 | WP_002881413.1 | -
Propionate kinase | ADP + Propanoyl phosphate ⇌ ATP + Propionate (n-C3:0) | cytosol | 2.7.2.15 | WP_002881300.1 | -
Acetate-CoA ligase (ADP-forming) | ATP + CoA + Propionate (n-C3:0) → ADP + Phosphate + Propanoyl-CoA | cytosol | 6.2.1.13 | - | -
Phosphopentomutase | Alpha-D-Ribose 1-phosphate ⇌ Alpha-D-Ribose 5-phosphate | cytosol | 5.4.2, 5.4.2.2, 5.4.2.7 | WP_040545120.1 | -
Phosphopentomutase 2 (deoxyribose) | 2-Deoxy-D-ribose 1-phosphate ⇌ 2-Deoxy-D-ribose 5-phosphate | cytosol | 5.4.2.7 | WP_040545120.1 | -
Deoxyribose-phosphate aldolase | 2-Deoxy-D-ribose 5-phosphate → Acetaldehyde + Glyceraldehyde 3-phosphate | cytosol | 4.1.2.4 | WP_002881802.1 | -
Ribokinase | ATP + D-Ribose → ADP + H+ + Alpha-D-Ribose 5-phosphate | cytosol | 2.7.1.15 | - | -
Hexokinase (D-mannose:ATP) | ATP + D-Mannose → ADP + H+ + D-Mannose 6-phosphate | cytosol | 2.7.1.7 | - | -
Mannose 6-phosphate phosphatase | H2O + D-Mannose 6-phosphate → D-Mannose + Phosphate | cytosol | - | WP_002881619.1 | -

Subsystem: Alternate Carbon Metabolism